Path2Models BMID000000141857: genome-scale metabolic model of Exiguobacterium sp. (strain ATCC BAA-1283 / AT1b)
Generated automatically from KEGG and MetaCyc with the SuBliMinaL Toolbox for the Path2Models project (PMID 24180668). The file also holds 1669 placeholder transport steps without genes, one for each metabolite, which are not listed.

The model has 1681 reactions, 3279 metabolites and 1235 genes. Metabolites by compartment: intracellular 1623, extracellular 1623, biomass 33.
The model assigns no subsystems; reactions are grouped by the KEGG pathway of their KEGG reaction, so a group may be only a fragment of its pathway. Arrows are two-way because the pipeline did not curate directions.

Subsystems (reactions, genes):
- Reactions with no subsystem: 634, 428
- Purine metabolism: 93, 107
- Pyrimidine metabolism: 73, 87
- Arginine and proline metabolism: 50, 75
- Glycolysis / Gluconeogenesis: 48, 75
- Fatty acid biosynthesis: 44, 16
- Pyruvate metabolism: 41, 55
- Amino sugar and nucleotide sugar metabolism: 37, 60
- Cysteine and methionine metabolism: 36, 40
- Starch and sucrose metabolism: 29, 44
- Alanine, aspartate and glutamate metabolism: 29, 52
- One carbon pool by folate: 27, 19
- Pentose phosphate pathway: 26, 34
- Citrate cycle (TCA cycle): 26, 31
- Carbon fixation pathways in prokaryotes: 26, 45
- Phenylalanine, tyrosine and tryptophan biosynthesis: 26, 35
- Aminoacyl-tRNA biosynthesis: 26, 51
- Methane metabolism: 24, 49
- Valine, leucine and isoleucine degradation: 24, 21
- Folate biosynthesis: 24, 26
- Carbon fixation in photosynthetic organisms: 23, 30
- Glycine, serine and threonine metabolism: 22, 43
- Tryptophan metabolism: 22, 16
- Glyoxylate and dicarboxylate metabolism: 21, 33
- Nicotinate and nicotinamide metabolism: 21, 22
- Fatty acid degradation: 20, 18
- Butanoate metabolism: 20, 26
- Galactose metabolism: 19, 27
- Glycerophospholipid metabolism: 19, 32
- Phenylalanine metabolism: 19, 21
- Fructose and mannose metabolism: 18, 26
- Ubiquinone and other terpenoid-quinone biosynthesis: 18, 18
- Tyrosine metabolism: 18, 13
- Porphyrin and chlorophyll metabolism: 18, 27
- Pantothenate and CoA biosynthesis: 17, 21
- Terpenoid backbone biosynthesis: 17, 20
- Lysine biosynthesis: 16, 21
- Peptidoglycan biosynthesis: 16, 28
- Fatty acid elongation: 15, 6
- Nitrogen metabolism: 15, 21
- Vitamin B6 metabolism: 15, 8
- Glutathione metabolism: 14, 14
- Riboflavin metabolism: 13, 14
- Propanoate metabolism: 12, 16
- Histidine metabolism: 12, 26
- Thiamine metabolism: 12, 15
- Glycerolipid metabolism: 11, 25
- Benzoate degradation: 10, 12
- Aminobenzoate degradation: 10, 5
- Biotin metabolism: 10, 8
- Lysine degradation: 9, 12
- alpha-Linolenic acid metabolism: 9, 4
- Biosynthesis of unsaturated fatty acids: 8, 10
- Cyanoamino acid metabolism: 8, 13
- D-Glutamine and D-glutamate metabolism: 7, 24
- Valine, leucine and isoleucine biosynthesis: 7, 3
- Streptomycin biosynthesis: 7, 9
- Chloroalkane and chloroalkene degradation: 7, 9
- Carotenoid biosynthesis: 7, 7
- Inositol phosphate metabolism: 6, 5
- Selenocompound metabolism: 6, 10
- Steroid degradation: 6, 0
- Tropane, piperidine and pyridine alkaloid biosynthesis: 5, 5
- beta-Alanine metabolism: 5, 8
- Pentose and glucuronate interconversions: 4, 10
- Taurine and hypotaurine metabolism: 4, 11
- Glucosinolate biosynthesis: 4, 4
- Xylene degradation: 4, 5
- Lipoic acid metabolism: 4, 4
- Ascorbate and aldarate metabolism: 3, 6
- Isoquinoline alkaloid biosynthesis: 3, 5
- Butirosin and neomycin biosynthesis: 3, 4
- Polyketide sugar unit biosynthesis: 3, 5
- Retinol metabolism: 3, 3
- Sulfur metabolism: 2, 5
- Geraniol degradation: 2, 1
- Styrene degradation: 2, 2
- Dioxin degradation: 2, 5
- Phosphonate and phosphinate metabolism: 2, 2
- D-Alanine metabolism: 2, 7
- Arachidonic acid metabolism: 2, 1
- Naphthalene degradation: 2, 2
- Limonene and pinene degradation: 2, 4
- Phenylpropanoid biosynthesis: 2, 2
- Biosynthesis of siderophore group nonribosomal peptides: 1, 2
- Novobiocin biosynthesis: 1, 4
- Benzoxazinoid biosynthesis: 1, 3
- Biosynthesis of vancomycin group antibiotics: 1, 2
- Tetracycline biosynthesis: 1, 4
- Aflatoxin biosynthesis: 1, 4
- Chlorocyclohexane and chlorobenzene degradation: 1, 3
- Ethylbenzene degradation: 1, 2
- Synthesis and degradation of ketone bodies: 1, 2
- Zeatin biosynthesis: 1, 1
- Biosynthesis of ansamycins: 1, 1
- Bisphenol degradation: 1, 1
- Polycyclic aromatic hydrocarbon degradation: 1, 0
- Toluene degradation: 1, 1
- Linoleic acid metabolism: 1, 1
- Biosynthesis of type II polyketide products: 1, 1
- Drug metabolism - other enzymes: 1, 1
- Sesquiterpenoid and triterpenoid biosynthesis: 1, 0
- Insect hormone biosynthesis: 1, 0
- Caprolactam degradation: 1, 1

Biomass reaction BIOMASS_REACTION: glycine + L-tyrosine zwitterion + L-aspartate(1-) + L-lysinium(1+) + L-threonine zwitterion + L-isoleucine zwitterion + L-leucine zwitterion + L-valine zwitterion + L-argininium(1+) + L-asparagine zwitterion + glutamate(1-) + L-glutamine zwitterion + L-proline + L-histidine zwitterion + L-alanine zwitterion + L-serine + L-cysteine zwitterion + L-methionine zwitterion + L-phenylalanine + L-tryptophan zwitterion + AMP + GMP(3-) + CMP + UMP(2-) + dAMP + dGMP(2-) + dCMP(2-) + dTMP + glycogen + ATP => ADP + phosphate + biomass